Carbon fixation pathways in prokaryotes - Ephemeroptericola cinctiostellae
KEGG pathway hyf00720
Organism: Ephemeroptericola cinctiostellae (Prokaryotes > Bacteria > Betaproteobacteria > Ephemeroptericola)
Projected from a reference pathway through KEGG orthologs, so not all of it need apply to this organism.
Class: Metabolism > Energy metabolism

Carbon fixation is an important pathway for autotrophs living in various environments. Plants and cyanobacteria fix CO2 as organic compounds using solar energy mainly by the reductive pentose phosphate cycle (also called Calvin cycle, Calvin-Benson cycle, or Calvin-Benson-Bassham cycle). There are, at least, five additional carbon fixation pathways known to exist in autotrophic bacteria and archaea, which differ in reducing compounds, energy source, and oxygen sensitivity of enzymes. (i) The reductive citric acid cycle (Arnon-Buchanan cycle) is found in microaerophiles and anaerobes, such as green sulfur bacteria. In one complete turn of this cycle, four molecules of CO2 are fixed by the enzymes that are sensitive to oxygen, resulting in the production of one molecule of oxaloacetate, which is itself an intermediate of the cycle. (ii) The reductive acetyl-CoA pathway (Wood-Ljungdahl pathway) is found in strictly anaerobic bacteria and archaea (Proteobacteria, Planctomycetes, Spirochaetes, and Euryarchaeota), some of which are methane-forming. A bifunctional enzyme, carbon monoxide dehydrogenase/acetyl-CoA synthase, catalyzes the reactions from CO2 to CO and from CO2 to a methyl group, and then to generate acetyl-CoA. (iii) The 3-hydroxypropionate bicycle is found in some green non-sulphur bacteria of the family Chloroflexaceae. In one complete turn of this bicycle, three molecules of bicarbonate are converted into one molecule of pyruvate. In addition, this bicycle provides the secondary benefit of useful intermediates for biosynthesis: acetyl-CoA, glyoxylate, and succinyl-CoA. (iv) The hydroxypropionate-hydroxybutyrate cycle is found in aerobic Crenarchaeota, Acidianus, Metallosphaera, and Sulfolobales. Some of the intermediates and the carboxylation reactions are the same as in the 3-hydroxypropionate bicycle. One complete turn of this cycle generates two molecules of acetyl-CoA, one of which is reutilized in the the cycle and the other is removed for cell material biosynthesis. (v) The dicarboxylate-hydroxybutyrate cycle was named after its intermediates: succinate (a kind of dicarboxylate) and hydroxybutyrate. This cycle has been found only in Ignicoccus hospitals, a strictly anaerobic hyperthermophilic archaea. Recent genome study suggests that this cycle may exist in Desulfurococcales (to which Ignicoccus belongs) and Thermoproteales (a taxon close to the origin of archaea). The first half of the cycle, from acetyl-CoA to succinate-CoA, corresponds to the reductive citric acid cycle and the latter half of the cycle, from succinate-CoA to two molecules of acetyl-CoA, corresponds to the hydroxypropionate-hydroxybutyrate cycle.

## Reductive citrate cycle (Arnon-Buchanan cycle) (module M00173, partly present)
1. Acetyl-CoA => Pyruvate. Reaction R01196 or R10866. No gene is listed for this step.
2. Pyruvate => Phosphoenolpyruvate. ATP + Pyruvate + H2O <=> AMP + Phosphoenolpyruvate + Orthophosphate (R00199, EC 2.7.9.2). Catalysed by pyruvate, water dikinase: ppsA_1 (DTO96_101799), ppsA_2 (DTO96_102303).
3. Phosphoenolpyruvate => Oxaloacetate. Orthophosphate + Oxaloacetate <=> H2O + Phosphoenolpyruvate + CO2 (R00345, EC 4.1.1.31). Catalysed by phosphoenolpyruvate carboxylase: ppc (DTO96_101549).
4. Oxaloacetate => (S)-Malate. (S)-Malate + NAD+ <=> Oxaloacetate + NADH + H+ (R00342, EC 1.1.1.37). Catalysed by malate dehydrogenase: mdh_2 (DTO96_101177).
5. (S)-Malate <=> Fumarate. (S)-Malate <=> Fumarate + H2O (R01082, EC 4.2.1.2). Catalysed by fumarate hydratase, class I: fumB (DTO96_101811).
6. Fumarate <=> Succinate. Quinone + Succinate <=> Hydroquinone + Fumarate (R02164, EC 1.3.5.1). Catalysed by succinate dehydrogenase flavoprotein subunit: sdhA (DTO96_101181); succinate dehydrogenase iron-sulfur subunit: sdhB (DTO96_101182); succinate dehydrogenase cytochrome b subunit: sdhC (DTO96_101179); succinate dehydrogenase membrane anchor subunit: sdhD (DTO96_101180).
7. Succinate => Succinyl-CoA. ATP + Succinate + CoA <=> ADP + Orthophosphate + Succinyl-CoA (R00405, EC 6.2.1.5). Catalysed by succinyl-CoA synthetase alpha subunit: sucD_1 (DTO96_100009), sucD_2 (DTO96_100011); succinyl-CoA synthetase beta subunit: sucC_2 (DTO96_100012).
8. Succinyl-CoA => 2-Oxoglutarate. Reaction R01197. No gene is listed for this step.
9. 2-Oxoglutarate => Isocitrate. Isocitrate + NADP+ <=> 2-Oxoglutarate + CO2 + NADPH + H+ (R00267, EC 1.1.1.42). Catalysed by isocitrate dehydrogenase: icd (DTO96_101580).
10. Isocitrate => cis-Aconitate. Isocitrate <=> cis-Aconitate + H2O (R01900, EC 4.2.1.3). Catalysed by aconitate hydratase: acn (DTO96_101282); aconitate hydratase 2 / 2-methylisocitrate dehydratase: acnB (DTO96_101798).
11. cis-Aconitate => Citrate. Citrate <=> cis-Aconitate + H2O (R01325, EC 4.2.1.3). Catalysed by aconitate hydratase: acn; aconitate hydratase 2 / 2-methylisocitrate dehydratase: acnB.
12. Citrate => (3S)-Citryl-CoA. Reaction R01322. No gene is listed for this step.
13. (3S)-Citryl-CoA => Oxaloacetate + Acetyl-CoA. Reaction R00354. No gene is listed for this step.

## Further reactions
- Acetyl-CoA => Malonyl-CoA. ATP + Acetyl-CoA + HCO3- <=> ADP + Orthophosphate + Malonyl-CoA (R00742, EC 6.4.1.2). Catalysed by acetyl-CoA carboxylase, biotin carboxylase subunit: accC (DTO96_100440); acetyl-CoA carboxylase carboxyl transferase subunit alpha: accA (DTO96_101592); acetyl-CoA carboxylase carboxyl transferase subunit beta: accD (DTO96_101670); acetyl-CoA carboxylase biotin carboxyl carrier protein: accB (DTO96_100439).
- Acetoacetyl-CoA => Acetyl-CoA. 2 Acetyl-CoA <=> CoA + Acetoacetyl-CoA (R00238, EC 2.3.1.9). Catalysed by acetyl-CoA C-acetyltransferase: bktB (DTO96_101550), phaA (DTO96_102204).
- 10-Formyltetrahydrofolate => 5,10-Methenyltetrahydrofolate. 5,10-Methenyltetrahydrofolate + H2O <=> 10-Formyltetrahydrofolate + H+ (R01655, EC 3.5.4.9). Catalysed by methylenetetrahydrofolate dehydrogenase (NADP+) / methenyltetrahydrofolate cyclohydrolase: folD (DTO96_101460).
- 5,10-Methenyltetrahydrofolate => 5,10-Methylenetetrahydrofolate. 5,10-Methylenetetrahydrofolate + NADP+ <=> 5,10-Methenyltetrahydrofolate + NADPH (R01220, EC 1.5.1.5). Catalysed by methylenetetrahydrofolate dehydrogenase (NADP+) / methenyltetrahydrofolate cyclohydrolase: folD.
- 5,10-Methylenetetrahydrofolate => 5-Methyltetrahydrofolate. 5-Methyltetrahydrofolate + NAD+ <=> 5,10-Methylenetetrahydrofolate + NADH + H+ (R07168, EC 1.5.1.54). Catalysed by methylenetetrahydrofolate reductase (NADH): metF (DTO96_101225).
- Acetate => Acetyl-CoA. ATP + Acetate + CoA <=> AMP + Diphosphate + Acetyl-CoA (R00235, EC 6.2.1.1). Catalysed by acetyl-CoA synthetase: acs (DTO96_101200).
